Ribosome 30S subunit in Thermobaculum terrenum ATCC BAA-798

Genome GCF_000025005.1 (Chloroflexota); 21 of 21 orthologous groups present.

- RpsA, Ribosomal protein S1 (COG0539): TTER_RS06850 (WP_012875292.1, 431 aa)
- RpsB, Ribosomal protein S2 (COG0052): TTER_RS07735 (WP_049823038.1, 283 aa)
- RpsC, Ribosomal protein S3 (COG0092): TTER_RS03615 (WP_012874673.1, 226 aa)
- RpsD, Ribosomal protein S4 or related protein (COG0522): TTER_RS11465 (WP_012876191.1, 201 aa)
- RpsE, Ribosomal protein S5 (COG0098): TTER_RS03670 (WP_012874684.1, 190 aa)
- RpsF, Ribosomal protein S6 (COG0360): TTER_RS03915 (WP_012874730.1, 98 aa)
- RpsG, Ribosomal protein S7 (COG0049): TTER_RS03565 (WP_012874663.1, 157 aa)
- RpsH, Ribosomal protein S8 (COG0096): TTER_RS03655 (WP_012874681.1, 134 aa)
- RpsI, Ribosomal protein S9 (COG0103): TTER_RS03735 (WP_012874698.1, 134 aa)
- RpsJ, Ribosomal protein S10 (COG0051): TTER_RS03580 (WP_012874666.1, 102 aa)
- RpsK, Ribosomal protein S11 (COG0100): TTER_RS03710 (WP_012874693.1, 134 aa)
- RpsL, Ribosomal protein S12 (COG0048): TTER_RS03560 (WP_012874662.1, 141 aa)
- RpsM, Ribosomal protein S13 (COG0099): TTER_RS03705 (WP_012874692.1, 124 aa)
- RpsN, Ribosomal protein S14 (COG0199): TTER_RS03650 (WP_012874680.1, 61 aa)
- RpsO, Ribosomal protein S15P/S13E (COG0184): TTER_RS09095 (WP_012875728.1, 95 aa)
- RpsP, Ribosomal protein S16 (COG0228): TTER_RS08315 (WP_012875574.1, 96 aa)
- RpsQ, Ribosomal protein S17 (COG0186): TTER_RS03630 (WP_012874676.1, 85 aa)
- RpsR, Ribosomal protein S18 (COG0238): TTER_RS15290 (WP_012874732.1, 116 aa)
- RpsS, Ribosomal protein S19 (COG0185): TTER_RS03605 (WP_012874671.1, 94 aa)
- RpsT, Ribosomal protein S20 (COG0268): TTER_RS04790 (WP_012874899.1, 100 aa)
- RpsU, Ribosomal protein S21 (COG0828): TTER_RS05345 (WP_012875007.1, 66 aa)
